Organism: Oryza sativa Japonica Group
Source: MapMan bin assignment (MapMan store resource 541)

Genes assigned to this bin (1):
- LOC4336807 (DNA replication ATP-dependent helicase/nuclease JHS1)

MapMan bin: Cell division > DNA replication > maturation > auxiliary factor (JHS1/DNA2)
Identifier: 13.1.4.4
Parent bin: Cell division > DNA replication > maturation
